Organism: Daucus carota
Source: MapMan bin assignment (PLAZA 5.0)

Genes assigned to this bin (1):
- DCAR_011279

MapMan bin: Photosynthesis > photophosphorylation > photosystem II > assembly > psbJ/psbN-translation activator (LPE1)
Identifier: 1.1.1.3.20
Parent bin: Photosynthesis > photophosphorylation > photosystem II > assembly
